Organism: Carex littledalei. Proteins placed by automatic annotation (unreviewed entries).

Other members. Genes: FCM35_KLT07845 (A0A833QUW5)

Pathway: 7,8-dihydroneopterin triphosphate biosynthesis (cofactor biosynthesis) in Carex littledalei.
